L-ornithine biosynthesis II

Organism: Zea mays Ms71
Source: MaizeGDB_E2P2_Ms71 E2P2 pathway table (computationally predicted pathway/genome database)

Identifier: ARGININE-SYN4-PWY
Pathway class: L-Ornithine Biosynthesis
Evidence in the reference record: computational

Summary (from the reference record of this pathway):
General Background L-ornithine is an amino acid, but it is not a component of proteins nor is it coded for by DNA. In mammals, it plays a role in the urea cycle for the disposal of ammonia where it is synthesized from L-arginine by arginase 1. It is also a precursor of L-arginine synthesis in the urea cycle and nitric oxide biosynthesis II (mammals). The initial steps of ornithine biosynthesis in lower organisms proceeds either via N acetylated intermediates or the use of a dedicated carrier protein to protect the intermediates. This is presumed to prevent the spontaneous cyclization of glutamate derivatives, which leads to proline biosynthesis [PMID 12633501]. Indeed in mammals, L-glutamate-5-semialdehyde can spontaneously cyclize to (S)-1-pyrroline-5-carboxylate, an intermediate in L-proline biosynthesis I. In lower organisms that lack the nitric oxide biosynthesis II (mammals) and urea cycle, ornithine participates in the de novo biosynthesis of L-arginine. About this Pathway This pathway describes the de novo biosynthesis of L-ornithine from 2-oxoglutarate which occurs in the mitochondria. L-glutamate is formed from 2-oxoglutarate within the mitochondrial matrix by the mitochondrial glutamate dehydrogenases [PMID 8207021]. L-glutamate is then converted to L-glutamate-5-semialdehyde by mitochondrial δ-1-pyrroline-5-carboxylate synthase [PMID 8761662]. The conversion of L-glutamate-5-semialdehyde to L-ornithine occurs within the mitochondrial lumen by ornithine aminotransferase [PMID 2507357]. At this point, L-ornithine can enter either nitric oxide biosynthesis II (mammals) or urea cycle to synthesize L-arginine.

Reaction steps:
1. NAD(P)H + 2-oxoglutarate + ammonium + H+ <=> NAD(P)+ + H2O + L-glutamate (EC 1.4.1.3; GLUTAMATE-DEHYDROGENASE-NADP+-RXN)
   enzyme: glutamate dehydrogenase [NAD(P)(+)], encoded by Zm00035ab061880, Zm00035ab444610
2. L-glutamate + ATP => γ-L-glutamyl 5-phosphate + ADP (EC 2.7.2.11; GLUTKIN-RXN)
   enzyme: glutamate 5-kinase, encoded by Zm00035ab300740, Zm00035ab360950, Zm00035ab381270
3. γ-L-glutamyl 5-phosphate + NADPH + H+ => L-glutamate 5-semialdehyde + phosphate + NADP+ (EC 1.2.1.41; GLUTSEMIALDEHYDROG-RXN)
   enzyme: glutamate-5-semialdehyde dehydrogenase, encoded by Zm00035ab300740, Zm00035ab360950, Zm00035ab381270
4. L-glutamate + L-glutamate 5-semialdehyde => L-ornithine + 2-oxoglutarate (EC 2.6.1.13; ORNITHINE-GLU-AMINOTRANSFERASE-RXN)
   enzyme: ornithine aminotransferase, encoded by Zm00035ab052050

Genes (6): Zm00035ab061880, Zm00035ab444610, Zm00035ab300740, Zm00035ab360950, Zm00035ab381270, Zm00035ab052050
